Ipo9
Organism: Mus musculus (translated from human by orthology)
Identifier: E9QKZ2

Regulation collected from pathway and interaction resources:
Atm (Serine-protein kinase ATM) activates Ipo9 [SIGNOR; PMID 26943034]
Ar (Androgen receptor) regulates transcription of Ipo9 [HTRIdb; PMID 20610535]